Pathway: mRNA surveillance pathway - Helicoverpa armigera (cotton bollworm)
KEGG pathway haw03015
Organism: Helicoverpa armigera (cotton bollworm) (Eukaryotes > Animals > Insects > Lepidoptera)
Projected from a reference pathway through KEGG orthologs, so not all of it need apply to this organism.
Class: Genetic Information Processing > Translation

Interactions and regulation (reference wiring, genes placed by orthology):
Key: -> activation, -| inhibition, => induced expression, =| repressed expression, --- binding, -+- dissociation, ..> indirect effect, -/- lost interaction, ... state change.
Cbp80 --- Cbp20; Upf1
Cpsf5 --- Cpsf6
cbc --- Pcf11
the complex of Fip1 + Cpsf73 + CPSF2 + CPSF1 + Clp --- the complex of Wdr33 + Wdr82 + Ssu72
sbr --- Nxt1
Sym --- the complex of CstF50 + CstF64 + su(f)
eRF1 --- the complex of Upf1 + Upf2 + Upf3
the complex of Upf1 + Upf2 + Upf3 --- eRF3
eRF3 --- Pabp
nonC --- mts group (mts, tws, wdb, 110374283 [PPP2R1], 126056437 [PPP2R1], 110370411 [PPP2R3], 110381729 [PPP2R3], 110382167 [PPP2R5]); 126055065 [SMG7]
nonC -> Upf1 (phosphorylation, binding/association)
126055065 [SMG7] --- Smg5; Upf1
Smg5 --- Upf1
mts group --- Smg5; Smg6
Smg6 --- Upf1
HBS1 --- pelo

Genes:
Rnmt (110373131): mRNA (guanine-N7-)-methyltransferase [K00565; EC 2.1.1.56]
eRF1 (110382858): peptide chain release factor subunit 1 [K03265]
eRF3 (110376117): peptide chain release factor subunit 3 [K03267]
110374283: serine\/threonine-protein phosphatase PP2A 65 kDa regulatory subunit [K03456]
126056437: serine\/threonine-protein phosphatase PP2A 65 kDa regulatory subunit [K03456]
tws (110373602): serine\/threonine-protein phosphatase 2A 55 kDa regulatory subunit B alpha isoform isoform X1 [K04354]
mts (110380514): serine\/threonine-protein phosphatase 2A catalytic subunit beta isoform [K04382; EC 3.1.3.16]
Sym (126053505): symplekin [K06100]
pelo (110372535): protein pelota [K06965]
nonC (110375567): serine/threonine-protein kinase SMG1 [K08873; EC 2.7.11.1]
Smg6 (110370029): protein SMG6 [K11124; EC 3.1.-.-]
Smg5 (126055685): protein SMG5 [K11125]
110370411: uncharacterized protein LOC110370411 isoform X1 [K11583]
110381729: serine\/threonine-protein phosphatase 2A regulatory subunit B'' subunit gamma [K11583]
wdb (110373507): serine\/threonine-protein phosphatase 2A 56 kDa regulatory subunit epsilon isoform [K11584]
110382167: serine\/threonine-protein phosphatase 2A 56 kDa regulatory subunit gamma isoform isoform X4 [K11584]
Hel25E (110373640): ATP-dependent RNA helicase UAP56/SUB2 [K12812; EC 5.6.2.7]
tsu (110373800): RNA-binding protein 8A [K12876]
mago (110370757): protein mago nashi [K12877]
Ref1 (110372825): THO complex subunit 4 [K12881]
Cbp80 (110384235): nuclear cap-binding protein subunit 1 [K12882]
Cbp20 (110370945): nuclear cap-binding protein subunit 2 [K12883]
eIF4AIII (110376439): ATP-dependent RNA helicase [K13025; EC 5.6.2.7]
110369902: RNA-binding protein FUS [K13098]
Pnn (110377340): pinin [K13114]
Pabp (110383260): polyadenylate-binding protein [K13126]
Srrm1 (110379006): serine/arginine repetitive matrix protein 1 [K13171]
mRNA-cap (110371116): mRNA-capping enzyme [K13917; EC 2.7.7.50, 3.6.1.74]
sbr (110376462): nuclear RNA export factor [K14284]
Nxt1 (110373481): NTF2-related export protein 1/2 [K14285]
Pym (110383655): partner of Y14 and mago [K14294]
btz (110376602): protein CASC3 [K14323]
Bin1 (110370277): histone deacetylase complex subunit SAP18 [K14324]
110374788: RNA-binding protein with serine-rich domain 1 [K14325]
Upf1 (110374361): regulator of nonsense transcripts 1 [K14326; EC 5.6.2.5, 5.6.2.3]
Upf2 (110373082): regulator of nonsense transcripts 2 [K14327]
Upf3 (110378914): regulator of nonsense transcripts 3 [K14328]
hrg (110371437): poly(A) polymerase [K14376; EC 2.7.7.19]
Pabp2 (110370605): polyadenylate-binding protein 2 [K14396]
Cpsf5 (110380279): cleavage and polyadenylation specificity factor subunit 5 [K14397]
Cpsf6 (110373282): cleavage and polyadenylation specificity factor subunit 6/7 [K14398]
cbc (110381936): polyribonucleotide 5'-hydroxyl-kinase [K14399; EC 2.7.1.78]
Pcf11 (110373922): pre-mRNA cleavage complex 2 protein Pcf11 [K14400]
CPSF1 (110371164): cleavage and polyadenylation specificity factor subunit 1 [K14401]
CPSF2 (110381019): cleavage and polyadenylation specificity factor subunit 2 [K14402]
Cpsf73 (110377925): cleavage and polyadenylation specificity factor subunit 3 [K14403; EC 3.1.27.-]
Clp (110375587): cleavage and polyadenylation specificity factor subunit 4 [K14404]
Fip1 (110369933): pre-mRNA 3'-end-processing factor FIP1 [K14405]
CstF50 (110381413): cleavage stimulation factor subunit 1 [K14406]
CstF64 (110380670): cleavage stimulation factor subunit 2 [K14407]
su(f) (110381126): cleavage stimulation factor subunit 3 [K14408]
126055065: protein SMG7 [K14409]
HBS1 (110369593): elongation factor 1 alpha-like protein [K14416]
Wdr82 (110375463): WD repeat-containing protein 82 [K14962]
Wdr33 (126053433): polyadenylation factor subunit 2 [K15542]
Ssu72 (110372363): RNA polymerase II subunit A C-terminal domain phosphatase SSU72 [K15544; EC 3.1.3.16]
Dbp80 (110372305): ATP-dependent RNA helicase DDX19/DBP5 [K18655; EC 5.6.2.7]
Gle1 (110376444): nucleoporin GLE1 [K18723]
